Organism: Actinidia chinensis
Source: MapMan bin assignment (PLAZA 5.0)

Subgroup 1 (9):
Actinidia02200 Actinidia02278 Actinidia03168 Actinidia10570 Actinidia22169 Actinidia22170 Actinidia25916 Actinidia25917 Actinidia30378

Protein (25):
Actinidia27509, Actinidia29650, Actinidia40099, Actinidia16786, Actinidia17326, Actinidia13188, Actinidia04290, Actinidia04123, Actinidia20785, Actinidia32560, Actinidia21976, Actinidia19607, Actinidia11520, Actinidia40480, Actinidia25483, Actinidia28093, Actinidia13447, Actinidia23179, Actinidia22296, Actinidia18509, Actinidia16787, Actinidia00991, Actinidia11613, Actinidia06999, Actinidia03346

MapMan bin: Multi-process regulation > calcium-dependent signalling > CBL-CIPK calcium sensor and kinase complex
Identifier: 27.7.6
Parent bin: Multi-process regulation > calcium-dependent signalling
Child terms with annotated genes: Multi-process regulation > calcium-dependent signalling > CBL-CIPK calcium sensor and kinase complex > calcium sensor (CBL) (9); Multi-process regulation > calcium-dependent signalling > CBL-CIPK calcium sensor and kinase complex > CBL-dependent protein kinase (CIPK) (25)
